Organism: Coptis chinensis. Proteins placed by automatic annotation (unreviewed entries).

Other members. Genes: IFM89_012669 (A0A835H2I7), IFM89_033693 (A0A835HG31), IFM89_004268 (A0A835IA98), IFM89_002460 (A0A835IJ03), IFM89_025627 (A0A835LIL6), IFM89_020637 (A0A835M065)

Pathway: 5-methoxycarbonylmethyl-2-thiouridine-tRNA biosynthesis (trna modification) in Coptis chinensis.
